L-isoleucine biosynthesis in Phytopseudomonas punonensis

Class: Amino-acid biosynthesis. Proteins placed by automatic annotation (unreviewed entries).

Sub-pathway: 2-oxobutanoate from L-threonine
Step 1 of 1: threonine ammonia-lyase (EC 4.3.1.19). Genes: ilvA (SAMN05216288_1757, A0A1M7A2H1)
  L-threonine = 2-oxobutanoate + NH4(+) [RHEA:22108]

Sub-pathway: L-isoleucine from 2-oxobutanoate
Step 1 of 4: acetolactate synthase (EC 2.2.1.6). Genes: SAMN05216288_0502 (A0A1M7NU86), SAMN05216288_0503 (A0A1M7NUC6)
  2 pyruvate + H(+) = (2S)-2-acetolactate + CO2 [RHEA:25249]
Step 2 of 4: ketol-acid reductoisomerase (NADP(+)) (EC 1.1.1.86); ketol-acid reductoisomerase [NAD(P)(+)] (EC 1.1.1.383). Genes: ilvC (SAMN05216288_0505, A0A1M7NUL2)
  (2R)-2,3-dihydroxy-3-methylbutanoate + NADP(+) = (2S)-2-acetolactate + NADPH + H(+) [RHEA:22068]
  (2R,3R)-2,3-dihydroxy-3-methylpentanoate + NADP(+) = (S)-2-ethyl-2-hydroxy-3-oxobutanoate + NADPH + H(+) [RHEA:13493]
Step 3 of 4: dihydroxy-acid dehydratase (EC 4.2.1.9). Genes: ilvD (SAMN05216288_0367, A0A1M7NJR4)
  (2R,3R)-2,3-dihydroxy-3-methylpentanoate = (S)-3-methyl-2-oxopentanoate + H2O [RHEA:27694]
  (2R)-2,3-dihydroxy-3-methylbutanoate = 3-methyl-2-oxobutanoate + H2O [RHEA:24809]
Step 4 of 4: branched-chain-amino-acid transaminase (EC 2.6.1.42). Genes: SAMN05216288_3031 (A0A1M7G1G1)
  L-isoleucine + 2-oxoglutarate = (S)-3-methyl-2-oxopentanoate + L-glutamate [RHEA:24801]
  L-valine + 2-oxoglutarate = 3-methyl-2-oxobutanoate + L-glutamate [RHEA:24813]
  L-leucine + 2-oxoglutarate = 4-methyl-2-oxopentanoate + L-glutamate [RHEA:18321]
